One subsystem of ecModel (Yeast-Species-GEMs, ec_Komagataella_pastoris_GEM), a genome-scale metabolic model of Komagataella pastoris (genes given as their S. cerevisiae orthologs): 17 reactions and 9 genes.

1. methionyl-tRNA synthetase (No1)
   ATP [mitochondrion] + L-methionine [mitochondrion] + tRNA(Met) [mitochondrion] + 1.1111e-05 prot_P22438 [cytoplasm] => AMP [mitochondrion] + diphosphate [mitochondrion] + Met-tRNA(Met) [mitochondrion]
   Genes: MSM1

2. sulfate adenylyltransferase (No1)
   ATP + H+ + sulphate + 7.716e-06 prot_P08536 => 5'-adenylyl sulfate + diphosphate  (cytoplasm)
   Genes: MET3

3. thioredoxin reductase (NADPH) (arm)
   H+ + NADPH + TRX1 disulphide => pmet_r_1038  (cytoplasm)
   Genes: (TRR2 and TRX2) or TRR2

4. thioredoxin reductase (NADPH) (No1)
   8.3417e-06 prot_P22803 + pmet_r_1038 + 8.3417e-06 prot_P38816 => NADP(+) + TRX1  (cytoplasm)
   Genes: TRR2 and TRX2

5. thioredoxin reductase (NADPH) (No2)
   pmet_r_1038 + 8.3417e-06 prot_P38816 => NADP(+) + TRX1  (cytoplasm)
   Genes: TRR2

6. 5-methyltetrahydropteroyltriglutamate-homocysteine S-methyltransferase (No1)
   5-methyltetrahydropteroyltri-L-glutamic acid + L-homocysteine + 0.00061728 prot_P05694 => L-methionine + tetrahydropteroyltri-L-glutamic acid  (cytoplasm)
   Genes: MET6

7. methionyl-tRNA synthetase (No1)
   ATP + L-methionine + tRNA(Met) + 1.1111e-05 prot_P00958 => AMP + diphosphate + Met-tRNA(Met)  (cytoplasm)
   Genes: MES1

8. cystathionine b-lyase (No1)
   H2O + L-cystathionine + 6.132e-06 prot_P53101 => ammonium + L-homocysteine + pyruvate  (cytoplasm)
   Genes: STR3

9. methionine synthase (No1)
   5-methyltetrahydrofolate + L-homocysteine + 0.00061728 prot_P05694 => H+ + L-methionine + THF  (cytoplasm)
   Genes: MET6

10. cystathionine g-lyase (No1)
   H2O + L-cystathionine + 3.7037e-05 prot_P31373 => 2-oxobutanoate + ammonium + L-cysteine  (cytoplasm)
   Genes: CYS3

11. cystathionine gamma-synthase (No1)
   L-cysteine + O-acetyl-L-homoserine + 2.2957e-06 prot_Q04533 => acetate + H+ + L-cystathionine  (cytoplasm)
   Genes: YML082W

12. O-succinylhomoserine lyase (L-cysteine) (reversible) (arm)
   H+ + L-cystathionine + succinate => pmet_r_0815_REV  (cytoplasm)
   Genes: YML082W or CYS3

13. O-succinylhomoserine lyase (L-cysteine) (reversible) (No1)
   2.2957e-06 prot_Q04533 + pmet_r_0815_REV => L-cysteine + O-succinyl-L-homoserine  (cytoplasm)
   Genes: YML082W

14. O-succinylhomoserine lyase (L-cysteine) (arm)
   L-cysteine + O-succinyl-L-homoserine => pmet_r_0815  (cytoplasm)
   Genes: YML082W or CYS3

15. O-succinylhomoserine lyase (L-cysteine) (No1)
   2.2957e-06 prot_Q04533 + pmet_r_0815 => H+ + L-cystathionine + succinate  (cytoplasm)
   Genes: YML082W

16. O-succinylhomoserine lyase (L-cysteine) (No2)
   0.00041459 prot_P31373 + pmet_r_0815 => H+ + L-cystathionine + succinate  (cytoplasm)
   Genes: CYS3

17. O-succinylhomoserine lyase (L-cysteine) (reversible) (No2)
   3.7037e-05 prot_P31373 + pmet_r_0815_REV => L-cysteine + O-succinyl-L-homoserine  (cytoplasm)
   Genes: CYS3

Genes: MET6, STR3, CYS3, YML082W, MES1, MSM1, MET3, TRR2, TRX2

Subsystem: Selenocompound metabolism